Polypeptide chain elongation in Chelatococcus asaccharovorans

Class: Protein biosynthesis. Proteins placed by automatic annotation (unreviewed entries).

Other members. Genes: efp (C7450_104396, A0A2V3U9E9)
